Medium Chain Acyl-CoA Dehydrogenase Deficiency (MCAD) (SMP0120607, PW121863)

Organism: Mus musculus
Category: Metabolite Pathway / Disease

Summary:
Medium-chain acyl-CoA dehydrogenase deficiency, which is also known as MCADD, is a rare inherited inborn error of metabolism (IEM) medium-chain fatty acid metabolism. The estimated birth prevalence of MCADD is between 1 in 4 900 to 1 in 27 000 in Caucasian populations and is highest in Northern European individuals. Worldwide birth prevalence is 1 in 14 600. MCADD is an autosomal recessive disorder associated with a mutation in the enzyme medium-chain acyl-CoA dehydrogenase (MCAD). MCAD is an enzyme that catalyzes the initial step in each cycle of medium-chain fatty acid beta-oxidation in the mitochondria of cells. MCAD’s action results in the introduction of a trans-double-bond between C2 and C3 of the acyl-CoA thioester substrate. Defects in MCAD leads to the accumulation of medium-chain fatty acids in the blood, lowering the blood's pH and causing acidosis. Likewise, individuals with MCADD have difficulty metabolizing fats. As a result, MCADD is characterized by intolerance to prolonged fasting, recurrent episodes of hypoglycemic coma with medium-chain aciduria, impaired ketogenesis, and low plasma and tissue carnitine levels. Intolerance to fasting and hypoglycemia result from the inability to gain energy and make sugar from fat stores, which is how most excess energy from food is stored. It is rare for the signs and symptoms of MCADD to first appear during adulthood. Typically, they manifest during infancy or early childhood and can include lethargy, hypoglycemia, and vomiting. MCAD-deficient individuals are at risk for breathing difficulties, liver problems, seizures, brain damage, coma, and sudden death. Fasting or illnesses (e.g. viral infections) can trigger related problems. Infants and young children with MCADD need to eat frequently to prevent hypoglycemia or a metabolic crisis. MCADD is occasionally mistaken for Reye syndrome, a severe disorder that may manifest in children during apparent recovery from viral infections such as flu or chickenpox. The majority of Reye syndrome cases are associated with aspirin use during these viral infections.

Steps:
1. Acetyl-CoA + Tetradecanoyl-CoA <=> Coenzyme A + 3-Oxohexadecanoyl-CoA; catalysed by Acetyl-CoA acyltransferase; EC 2.3.1.16; in Mitochondrial Matrix
2. Lauroyl-CoA + Acetyl-CoA => 3-Oxotetradecanoyl-CoA + Coenzyme A; catalysed by Acetyl-CoA acyltransferase; EC 2.3.1.16; in Mitochondrial Matrix
3. Acetyl-CoA + Decanoyl-CoA => Coenzyme A + 3-Oxododecanoyl-CoA; catalysed by Acetyl-CoA acyltransferase; EC 2.3.1.16; in Mitochondrial Matrix
4. Acetyl-CoA + Octanoyl-CoA <=> Coenzyme A + 3-Oxodecanoyl-CoA; catalysed by Acetyl-CoA acyltransferase; EC 2.3.1.16; in Mitochondrial Matrix
5. Acetyl-CoA + Hexanoyl-CoA <=> Coenzyme A + 3-Oxooctanoyl-CoA; catalysed by Acetyl-CoA acyltransferase; EC 2.3.1.16; in Mitochondrial Matrix
6. Acetyl-CoA + Butyryl-CoA => 3-Oxohexanoyl-CoA + Coenzyme A; catalysed by Acetyl-CoA acyltransferase; EC 2.3.1.16; in Mitochondrial Matrix
7. 2 Acetyl-CoA <=> Acetoacetyl-CoA + Coenzyme A; catalysed by Acetyl-CoA acetyltransferase, mitochondrial; in Mitochondrial Matrix
8. 3-Hydroxyhexadecanoyl-CoA + NAD <=> 3-Oxohexadecanoyl-CoA + NADH + Hydrogen Ion; catalysed by Trifunctional enzyme, mitochondrial (Hadha); in Mitochondrial Matrix
9. 3-Hydroxytetradecanoyl-CoA <=> Water + (2E)-Tetradecenoyl-CoA; catalysed by Enoyl-CoA hydratase, mitochondrial (Echs1); in Mitochondrial Matrix
10. 3-Hydroxydodecanoyl-CoA => Water + (2E)-Tetradecenoyl-CoA; catalysed by Enoyl-CoA hydratase, mitochondrial (Echs1); in Mitochondrial Matrix
11. 3-Hydroxydecanoyl-CoA <=> (2E)-Decenoyl-CoA + Water; catalysed by Enoyl-CoA hydratase, mitochondrial (Echs1); in Mitochondrial Matrix
12. 3-Hydroxyoctanoyl-CoA <=> Water + (2E)-Octenoyl-CoA; catalysed by Enoyl-CoA hydratase, mitochondrial (Echs1); in Mitochondrial Matrix
13. 3-Hydroxyhexanoyl-CoA <=> Water + (2E)-Hexenoyl-CoA; catalysed by Enoyl-CoA hydratase, mitochondrial (Echs1); in Mitochondrial Matrix
14. 3-Hydroxybutyryl-CoA <=> Crotonoyl-CoA + Water; catalysed by Enoyl-CoA hydratase, mitochondrial (Echs1); in Mitochondrial Matrix
15. 3-Hydroxytetradecanoyl-CoA + NAD <=> 3-Oxotetradecanoyl-CoA + NADH + Hydrogen Ion; catalysed by Trifunctional enzyme, mitochondrial (Hadha); in Mitochondrial Matrix
16. 3-Hydroxydodecanoyl-CoA + NAD <=> 3-Oxododecanoyl-CoA + NADH + Hydrogen Ion; catalysed by Trifunctional enzyme, mitochondrial (Hadha); in Mitochondrial Matrix
17. NAD + 3-Hydroxydecanoyl-CoA <=> 3-Oxodecanoyl-CoA + NADH + Hydrogen Ion; catalysed by Trifunctional enzyme, mitochondrial (Hadha); in Mitochondrial Matrix
18. 3-Hydroxyoctanoyl-CoA + NAD <=> NADH + 3-Oxooctanoyl-CoA + Hydrogen Ion; catalysed by Trifunctional enzyme, mitochondrial (Hadha); in Mitochondrial Matrix
19. 3-Hydroxyhexanoyl-CoA + NAD <=> 3-Oxohexanoyl-CoA + NADH + Hydrogen Ion; catalysed by Trifunctional enzyme, mitochondrial (Hadha); in Mitochondrial Matrix
20. 3-Hydroxybutyryl-CoA + NAD <=> Acetoacetyl-CoA + NADH + Hydrogen Ion; catalysed by Trifunctional enzyme, mitochondrial (Hadha); in Mitochondrial Matrix
21. Tetradecanoyl-CoA + electron-transfer flavoprotein => Reduced electron-transfer flavoprotein + (2E)-Tetradecenoyl-CoA; catalysed by Medium-chain specific acyl-CoA dehydrogenase, mitochondrial (Acadm), Long-chain specific acyl-CoA dehydrogenase, mitochondrial (Acadl); in Mitochondrial Matrix
22. Lauroyl-CoA + electron-transfer flavoprotein => Reduced electron-transfer flavoprotein + (2E)-Tetradecenoyl-CoA; catalysed by Medium-chain specific acyl-CoA dehydrogenase, mitochondrial (Acadm), Long-chain specific acyl-CoA dehydrogenase, mitochondrial (Acadl); in Mitochondrial Matrix
23. Glutaryl-CoA => Crotonoyl-CoA + Carbon dioxide; catalysed by Glutaryl-CoA dehydrogenase, mitochondrial (Gcdh); EC 1.3.8.6; in Mitochondrial Matrix
24. 3-Hydroxyhexadecanoyl-CoA <=> (2E)-Hexadecenoyl-CoA + Water; catalysed by Enoyl-CoA hydratase, mitochondrial (Echs1); in Mitochondrial Matrix
25. electron-transfer flavoprotein + Decanoyl-CoA => (2E)-Decenoyl-CoA + Reduced electron-transfer flavoprotein; catalysed by Medium-chain specific acyl-CoA dehydrogenase, mitochondrial (Acadm), Long-chain specific acyl-CoA dehydrogenase, mitochondrial (Acadl); in Mitochondrial Matrix
26. Octanoyl-CoA + electron-transfer flavoprotein => Reduced electron-transfer flavoprotein + (2E)-Octenoyl-CoA; catalysed by Long-chain specific acyl-CoA dehydrogenase, mitochondrial (Acadl), Medium-chain specific acyl-CoA dehydrogenase, mitochondrial (Acadm); in Mitochondrial Matrix
27. Hexanoyl-CoA + electron-transfer flavoprotein => Reduced electron-transfer flavoprotein + (2E)-Hexenoyl-CoA; catalysed by Long-chain specific acyl-CoA dehydrogenase, mitochondrial (Acadl), Short-chain specific acyl-CoA dehydrogenase, mitochondrial (Acads), Medium-chain specific acyl-CoA dehydrogenase, mitochondrial (Acadm), Short/branched chain specific acyl-CoA dehydrogenase, mitochondrial (Acadsb); EC 1.3.8.8; in Mitochondrial Matrix
28. electron-transfer flavoprotein + Butyryl-CoA <=> Crotonoyl-CoA + Reduced electron-transfer flavoprotein; catalysed by Long-chain specific acyl-CoA dehydrogenase, mitochondrial (Acadl), Short/branched chain specific acyl-CoA dehydrogenase, mitochondrial (Acadsb), Medium-chain specific acyl-CoA dehydrogenase, mitochondrial (Acadm); EC 1.3.8.8; in Mitochondrial Matrix
29. Coenzyme A + Palmitic acid + Adenosine triphosphate => Adenosine monophosphate + Palmityl-CoA + Pyrophosphate; catalysed by Long-chain-fatty-acid--CoA ligase 1 (Acsl1); EC 6.2.1.3; in Mitochondrial Outer Membrane
30. L-Carnitine + Palmityl-CoA <=> L-Palmitoylcarnitine + Coenzyme A; catalysed by Carnitine O-palmitoyltransferase 2, mitochondrial (Cpt2), Carnitine O-palmitoyltransferase 1 in Mitochondrial Outer Membrane; EC 2.3.1.21; in Mitochondrial Inner Membrane
31. Transport: L-Palmitoylcarnitine [Cytoplasm] => L-Palmitoylcarnitine [Mitochondrial Matrix]
32. electron-transfer flavoprotein [Mitochondrial Inner Membrane] + Palmityl-CoA [Mitochondrial Inner Membrane] => (2E)-Hexadecenoyl-CoA [Mitochondrial Matrix] + Reduced electron-transfer flavoprotein [Mitochondrial Matrix]; catalysed by Very long-chain specific acyl-CoA dehydrogenase, mitochondrial (Acadvl) in Mitochondrial Inner Membrane, Long-chain specific acyl-CoA dehydrogenase, mitochondrial (Acadl) in Mitochondrial Matrix, Medium-chain specific acyl-CoA dehydrogenase, mitochondrial (Acadm) in Mitochondrial Matrix; EC 1.3.8.9

Linked pathways:
Tyrosine Metabolism (SMP0087235) via Palmitic acid; Glycerolipid Metabolism (SMP0000039) via Palmitic acid; Fatty Acid Elongation in Mitochondria (SMP0000054) via Palmitic acid

Proteins:
Trifunctional enzyme subunit alpha, mitochondrial (Hadha, Q8BMS1); Glutaryl-CoA dehydrogenase, mitochondrial (Gcdh, Q60759); Enoyl-CoA hydratase, mitochondrial (Echs1, Q8BH95); Short-chain specific acyl-CoA dehydrogenase, mitochondrial (Acads, Q07417); Long-chain-fatty-acid--CoA ligase 1 (Acsl1, P41216); Short/branched chain specific acyl-CoA dehydrogenase, mitochondrial (Acadsb, Q9DBL1); Long-chain specific acyl-CoA dehydrogenase, mitochondrial (Acadl, P51174); Medium-chain specific acyl-CoA dehydrogenase, mitochondrial (Acadm, P45952); Very long-chain specific acyl-CoA dehydrogenase, mitochondrial (Acadvl, P50544); Carnitine O-palmitoyltransferase 2, mitochondrial (Cpt2, P52825)

Metabolites:
(2E)-Decenoyl-CoA; (2E)-Hexadecenoyl-CoA; (2E)-Hexenoyl-CoA; (2E)-Octenoyl-CoA; (2E)-Tetradecenoyl-CoA; 3-Hydroxybutyryl-CoA; 3-Hydroxydecanoyl-CoA; 3-Hydroxydodecanoyl-CoA; 3-Hydroxyhexadecanoyl-CoA; 3-Hydroxyhexanoyl-CoA; 3-Hydroxyoctanoyl-CoA; 3-Hydroxytetradecanoyl-CoA; 3-Oxodecanoyl-CoA; 3-Oxododecanoyl-CoA; 3-Oxohexadecanoyl-CoA; 3-Oxohexanoyl-CoA; 3-Oxooctanoyl-CoA; 3-Oxotetradecanoyl-CoA; Acetoacetyl-CoA; Acetyl-CoA; Adenosine monophosphate; Adenosine triphosphate; Butyryl-CoA; Carbon dioxide; Coenzyme A; Crotonoyl-CoA; Decanoyl-CoA; Glutaryl-CoA; Hexanoyl-CoA; Hydrogen Ion; L-Carnitine; L-Palmitoylcarnitine; Lauroyl-CoA; NAD; NADH; Octanoyl-CoA; Palmitic acid; Palmityl-CoA; Pyrophosphate; Reduced electron-transfer flavoprotein; Tetradecanoyl-CoA; Water; electron-transfer flavoprotein

References:
PMID 2183236, PMID 8307575, PMID 16141072, PMID 19468303